Organism: Musa acuminata
Source: MapMan bin assignment (PLAZA 5.0)

Genes assigned to this bin (3):
- Ma03_g03800
- Ma09_g12280
- Ma06_g17050

MapMan bin: Protein biosynthesis > organelle machinery > plastidial ribosome > large ribosomal subunit proteome > component psRPL10 or mtRPL10
Identifier: 17.7.2.1.8
Parent bin: Protein biosynthesis > organelle machinery > plastidial ribosome > large ribosomal subunit proteome
